Organism: Caballeronia ptereochthonis. Proteins placed by automatic annotation (unreviewed entries).

Sub-pathway: glycine from L-serine
Step 1 of 1: glycine hydroxymethyltransferase (EC 2.1.2.1). Genes: glyA (AWB83_01153, A0A157ZY90), glyA (AWB83_05613, A0A158DLQ8), glyA (AWB83_05843, A0A158DT40)
  (6R)-5,10-methylene-5,6,7,8-tetrahydrofolate + glycine + H2O = (6S)-5,6,7,8-tetrahydrofolate + L-serine [RHEA:15481]

Pathway: glycine biosynthesis (amino-acid biosynthesis) in Caballeronia ptereochthonis.
